A KEGG organism pathway
Organism: Streptomyces subrutilus (Prokaryotes > Bacteria > Actinomycetota > Streptomyces)
Derived from the reference map by orthology, which does not show that the pathway is active here.

Reactions
  2,3-Dihydroxybenzoate => Enterochelin. 6 ATP + 3 2,3-Dihydroxybenzoate + 3 L-Serine <=> Enterochelin + 6 AMP + 6 Diphosphate (R07644, EC 6.3.2.14). Catalysed by 2,3-dihydroxybenzoate---[aryl-carrier protein] ligase: CP968_19220.

The pathway described above: Biosynthesis of siderophore group nonribosomal peptides - Streptomyces subrutilus
KEGG pathway ssub01053
Class: Metabolism > Metabolism of terpenoids and polyketides
